A KEGG organism pathway
Organism: Streptomyces moderatus (Prokaryotes > Bacteria > Actinomycetota > Streptomyces)
The steps and any description are KEGG's general ones. This genome's genes are matched to them by orthology.
Only part of this genome's gene assignments is listed here.

## Reactions
Acetyl-CoA <=> Acetyl phosphate. Acetyl-CoA + Orthophosphate <=> CoA + Acetyl phosphate (R00230, EC 2.3.1.8). Catalysed by phosphate acetyltransferase: pta (POD33_20425).
L-Alanine <=> Pyruvate. L-Alanine + NAD+ + H2O <=> Pyruvate + Ammonia + NADH + H+ (R00396, EC 1.4.1.1). Catalysed by alanine dehydrogenase: ald (POD33_26440).

This pathway is Taurine and hypotaurine metabolism - Streptomyces moderatus.
KEGG pathway smod00430
Class: Metabolism > Metabolism of other amino acids

## Modules complete in this genome
Phosphate acetyltransferase-acetate kinase pathway, acetyl-CoA => acetate (M00579)
